Beta-ketoadipate pathway in Pseudomonas cavernae

Class: Aromatic compound metabolism. Proteins placed by automatic annotation (unreviewed entries).

Sub-pathway: 5-oxo-4,5-dihydro-2-furylacetate from catechol
Step 1 of 3: catechol 1,2-dioxygenase (EC 1.13.11.1). Genes: catA (D3880_08590, A0A385Z4J4)
  catechol + O2 = cis,cis-muconate + 2 H(+) [RHEA:23852]
Step 3 of 3: muconolactone Delta-isomerase (EC 5.3.3.4). Genes: catC (D3880_08585, A0A385Z190)
  (S)-muconolactone = (4,5-dihydro-5-oxofuran-2-yl)-acetate [RHEA:12348]

Sub-pathway: acetyl-CoA and succinyl-CoA from 3-oxoadipate
Step 1 of 2: 3-oxoadipate CoA-transferase (EC 2.8.3.6). Genes: D3880_08090 (A0A385YZI5), D3880_08095 (A0A385Z1C5), D3880_08630 (A0A385Z2S4), D3880_08635 (A0A385Z3Z5), D3880_17220 (A0A385Z659)
  3-oxoadipate + succinyl-CoA = 3-oxoadipyl-CoA + succinate [RHEA:12048]
